Pyruvate metabolism in Paramecium tetraurelia strain d4-2
Subsystem of Path2Models BMID000000140938, a genome-scale metabolic model of Paramecium tetraurelia strain d4-2. It holds 24 reactions and 53 genes.
The model assigns no subsystems; reactions are grouped by the KEGG pathway of their KEGG reaction, so a group may be only a fragment of its pathway. Arrows are two-way because the pipeline did not curate directions.

1. Succinate:ubiquinone oxidoreductase (MNXR35686_i), EC 1.3.5.1
   succinate(2-) + Ubiquinone <=> Ubiquinol + fumarate(2-)  (intracellular)
   Genes: GSPATT00008605001 or GSPATT00018337001 or GSPATT00032079001 or GSPATT00035998001 or PTMB.181 [PTMB_181]

2. (S)-malate hydro-lyase (fumarate-forming) (MNXR2338_i), EC 4.2.1.2
   H2O + fumarate(2-) <=> (S)-malate  (intracellular)
   Genes: GSPATT00011064001

3. (S)-malate:NAD+ oxidoreductase (MNXR3464_i), EC 1.1.1.299, 1.1.1.37, 1.1.1.38
   H(+) + NADH(2-) + oxaloacetate <=> NAD(+) + (S)-malate  (intracellular)
   Genes: GSPATT00014396001 or GSPATT00028542001 or GSPATT00033909001 or GSPATT00036328001

4. (S)-malate:NAD+ oxidoreductase (decarboxylating) (MNXR3470_i), EC 1.1.1.38, 1.1.1.39, 1.1.1.40, 4.1.1.3
   NAD(+) + (S)-malate <=> NADH(2-) + CO(2) + pyruvate  (intracellular)
   Genes: GSPATT00016144001

5. pyruvate:thiamin diphosphate acetaldehydetransferase (decarboxylating) (MNXR59103_i), EC 1.2.4.1, 2.2.1.6, 4.1.1.1
   H(+) + H(+) + pyruvate + Thiamine diphosphate <=> CO(2) + 2-Hydroxyethyl-ThPP  (intracellular)
   Genes: GSPATT00017277001 or GSPATT00019432001 or GSPATT00030398001 or GSPATT00032874001 or GSPATT00036529001 or GSPATT00002613001 or GSPATT00023246001 or GSPATT00025706001

6. R03270 (MNXR59470_i), EC 1.2.4.1
   H(+) + [Dihydrolipoyllysine-residue acetyltransferase] S-acetyldihydrolipoyllysine + Thiamine diphosphate <=> 2-Hydroxyethyl-ThPP + Enzyme N6-(lipoyl)lysine  (intracellular)
   Genes: GSPATT00017277001 or GSPATT00019432001 or GSPATT00030398001 or GSPATT00032874001 or GSPATT00036529001 or GSPATT00002613001 or GSPATT00023246001 or GSPATT00025706001

7. enzyme N6-(dihydrolipoyl)lysine:NAD+ oxidoreductase (MNXR60456_i), EC 1.8.1.4
   H(+) + NADH(2-) + Enzyme N6-(lipoyl)lysine <=> dihydrolipoylprotein + NAD(+)  (intracellular)
   Genes: GSPATT00023246001 or GSPATT00025706001 or GSPATT00002118001 or GSPATT00004489001 or GSPATT00006583001 or GSPATT00019551001 or GSPATT00022253001 or PTMB.81 [PTMB_81] or GSPATT00012197001 or GSPATT00012505001 or GSPATT00012833001 or GSPATT00014995001 or GSPATT00015615001 or GSPATT00031734001 or GSPATT00038697001 or GSPATT00002613001 or GSPATT00017277001 or GSPATT00019432001 or GSPATT00030398001 or GSPATT00032874001 or GSPATT00036529001

8. acetyl-CoA:enzyme N6-(dihydrolipoyl)lysine S-acetyltransferase (MNXR15075_i), EC 2.3.1.12
   dihydrolipoylprotein + acetyl-CoA(4-) <=> CoA + [Dihydrolipoyllysine-residue acetyltransferase] S-acetyldihydrolipoyllysine  (intracellular)
   Genes: GSPATT00002613001 or GSPATT00017277001 or GSPATT00019432001 or GSPATT00023246001 or GSPATT00025706001 or GSPATT00030398001 or GSPATT00032874001 or GSPATT00036529001

9. Acetaldehyde:NAD+ oxidoreductase (MNXR657_i), EC 1.17.1.4, 1.2.1.18, 1.2.1.19, 1.2.1.21, 1.2.1.22, 1.2.1.24, 1.2.1.28, 1.2.1.3, 1.2.1.31, 1.2.1.32, 1.2.1.36, 1.2.1.39, 1.2.1.41, 1.2.1.46, 1.2.1.47, 1.2.1.48, 1.2.1.5, 1.2.1.69, 1.2.1.8, 1.5.1.12
   H2O + acetaldehyde + NAD(+) <=> 2 H(+) + NADH(2-) + acetate  (intracellular)
   Genes: GSPATT00002104001 or GSPATT00012439001

10. Acetaldehyde:NADP+ oxidoreductase (MNXR658_i), EC 1.2.1.3, 1.2.1.4, 1.2.1.5
   H2O + NADP(+) + acetaldehyde <=> 2 H(+) + acetate + NADPH  (intracellular)
   Genes: GSPATT00002104001 or GSPATT00012439001

11. Acetyl phosphate phosphohydrolase (MNXR461_i), EC 3.6.1.7
   H2O + acetyl phosphate(2-) <=> H(+) + acetate + phosphate  (intracellular)
   Genes: GSPATT00000897001 or GSPATT00013630001 or GSPATT00016917001

12. (R)-Lactate:NAD+ oxidoreductase (MNXR3212_i), EC 1.1.1.28
   H(+) + NADH(2-) + pyruvate <=> (R)-lactate + NAD(+)  (intracellular)
   Genes: GSPATT00008304001

13. (R)-S-Lactoylglutathione hydrolase (MNXR2772_i), EC 3.1.2.6
   H(+) + (R)-lactate + glutathione <=> (R)-S-lactoylglutathionate(1-) + H2O  (intracellular)
   Genes: GSPATT00029840001

14. ATP:oxaloacetate carboxy-lyase (transphosphorylating;phosphoenolpyruvate-forming) (MNXR4383_i), EC 4.1.1.49
   CO(2) + ADP + phosphoenolpyruvate <=> ATP + oxaloacetate  (intracellular)
   Genes: GSPATT00013074001 or GSPATT00015084001 or GSPATT00015873001 or GSPATT00031820001

15. phosphate:oxaloacetate carboxy-lyase (adding phosphate;phosphoenolpyruvate-forming) (MNXR4381_i), EC 4.1.1.31
   H(+) + oxaloacetate + phosphate <=> CO(2) + H2O + phosphoenolpyruvate  (intracellular)
   Genes: GSPATT00013074001 or GSPATT00015084001 or GSPATT00015873001 or GSPATT00031820001

16. pyruvate:ferredoxin 2-oxidoreductase (CoA-acetylating) (MNXR56605_i), EC 1.2.7.-, 1.2.7.1
   H(+) + CO(2) + reduced ferredoxin + acetyl-CoA(4-) <=> CoA + oxidized ferredoxin + pyruvate  (intracellular)
   Genes: GSPATT00002613001 or GSPATT00017277001 or GSPATT00019432001 or GSPATT00023246001 or GSPATT00025706001 or GSPATT00030398001 or GSPATT00032874001 or GSPATT00036529001

17. ATP:pyruvate 2-O-phosphotransferase (MNXR4545_i), EC 2.7.1.40
   pyruvate + ATP <=> H(+) + ADP + phosphoenolpyruvate  (intracellular)
   Genes: GSPATT00004618001 or GSPATT00008328001 or GSPATT00013088001 or GSPATT00001168001 or GSPATT00002781001 or GSPATT00002851001 or GSPATT00004758001 or GSPATT00014906001

18. ATP:pyruvate,phosphate phosphotransferase (MNXR4389_i), EC 2.7.9.1
   pyruvate + ATP + phosphate <=> H(+) + diphosphate(3-) + AMP + phosphoenolpyruvate  (intracellular)
   Genes: GSPATT00012163001

19. NTP:pyruvate O2-phosphotransferase (MNXR15015_i), EC 2.7.1.40
   pyruvate + ribonucleoside triphosphate <=> ribonucleoside diphosphate + phosphoenolpyruvate  (intracellular)
   Genes: GSPATT00004618001 or GSPATT00008328001 or GSPATT00013088001

20. GTP:oxaloacetate carboxy-lyase (adding GTP;phosphoenolpyruvate-forming) (MNXR55831_i), EC 4.1.1.32
   H(+) + oxaloacetate + GTP <=> CO(2) + GDP(2-) + phosphoenolpyruvate  (intracellular)
   Genes: GSPATT00013074001 or GSPATT00015084001 or GSPATT00015873001 or GSPATT00031820001

21. ITP:oxaloacetate carboxy-lyase (adding ITP; phosphoenolpyruvate-forming) (MNXR57656_i), EC 4.1.1.32, 4.1.1.49
   H(+) + CO(2) + phosphoenolpyruvate + IDP <=> ITP(3-) + oxaloacetate  (intracellular)
   Genes: GSPATT00013074001 or GSPATT00015084001 or GSPATT00015873001 or GSPATT00031820001

22. ATP:pyruvate,water phosphotransferase (MNXR4414_i), EC 2.7.9.2
   H2O + pyruvate + ATP <=> 2 H(+) + AMP + phosphoenolpyruvate + phosphate  (intracellular)
   Genes: GSPATT00004618001 or GSPATT00008328001 or GSPATT00013088001

23. Acetyl-CoA:formate C-acetyltransferase (MNXR4175_i), EC 1.97.1.4, 2.3.1.54
   CoA + pyruvate <=> acetyl-CoA(4-) + formate  (intracellular)
   Genes: GSPATT00002613001 or GSPATT00017277001 or GSPATT00019432001 or GSPATT00023246001 or GSPATT00025706001 or GSPATT00030398001 or GSPATT00032874001 or GSPATT00036529001

24. Acetyl-CoA:acetyl-CoA C-acetyltransferase (MNXR341_i), EC 2.3.1.16, 2.3.1.9
   CoA + acetoacetyl-CoA(4-) <=> 2 acetyl-CoA(4-)  (intracellular)
   Genes: GSPATT00026070001